RNA biosynthesis > transcriptional regulation > transcriptional repression
Actinidia chinensis, MapMan bin assignment (PLAZA 5.0)

Identifier: 15.5.51
Parent bin: RNA biosynthesis > transcriptional regulation
Child terms with annotated genes: RNA biosynthesis > transcriptional regulation > transcriptional repression > transcriptional co-repressor (TPL/TPR) (8); RNA biosynthesis > transcriptional regulation > transcriptional repression > transcriptional co-repressor (ECAP) (2); RNA biosynthesis > transcriptional regulation > transcriptional repression > transcriptional co-repressor (AFP/NINJA) (7); RNA biosynthesis > transcriptional regulation > transcriptional repression > transcriptional repressor (TIE/SPL) (7); RNA biosynthesis > transcriptional regulation > transcriptional repression > transcriptional repressor (NF-X1) (3); RNA biosynthesis > transcriptional regulation > transcriptional repression > LEUNIG-SEUSS repressor complex (17); RNA biosynthesis > transcriptional regulation > transcriptional repression > PPD-KIX repressor complex (8)

RNA biosynthesis > transcriptional regulation > transcriptional repression > transcriptional co-repressor (TPL/TPR) (8):
Actinidia01744, Actinidia35541, Actinidia21506, Actinidia15760, Actinidia21964, Actinidia13219, Actinidia14760, Actinidia08954

RNA biosynthesis > transcriptional regulation > transcriptional repression > transcriptional co-repressor (ECAP) (2):
Actinidia30446, Actinidia39337

RNA biosynthesis > transcriptional regulation > transcriptional repression > transcriptional co-repressor (AFP/NINJA) (7):
Actinidia04819 Actinidia09440 Actinidia14172 Actinidia16132 Actinidia16160 Actinidia20407 Actinidia35039

RNA biosynthesis > transcriptional regulation > transcriptional repression > transcriptional repressor (TIE/SPL) (7):
Actinidia07497, Actinidia09436, Actinidia09966, Actinidia18787, Actinidia20403, Actinidia32668, Actinidia35226

RNA biosynthesis > transcriptional regulation > transcriptional repression > transcriptional repressor (NF-X1) (3):
Actinidia12191 Actinidia18726 Actinidia29702

RNA biosynthesis > transcriptional regulation > transcriptional repression > LEUNIG-SEUSS repressor complex (17):
Actinidia03443, Actinidia05227, Actinidia07588, Actinidia09484, Actinidia13278, Actinidia15168, Actinidia15705, Actinidia16587, Actinidia26130, Actinidia27407, Actinidia29313, Actinidia29510, Actinidia31806, Actinidia32892, Actinidia34083, Actinidia37590, Actinidia39470

RNA biosynthesis > transcriptional regulation > transcriptional repression > PPD-KIX repressor complex (8):
- Actinidia21967
- Actinidia22343
- Actinidia26382
- Actinidia09108
- Actinidia13233
- Actinidia40490
- Actinidia19959
- Actinidia38734
